Organism: Trueperella bernardiae. Proteins placed by automatic annotation (unreviewed entries).

Sub-pathway: GMP from XMP (L-Gln route)
Step 1 of 1: GMP synthase (glutamine-hydrolyzing) (EC 6.3.5.2). Genes: guaA_2 (AQZ59_01337, A0A0W1KI90)
  XMP + L-glutamine + ATP + H2O = GMP + L-glutamate + AMP + diphosphate + 2 H(+) [RHEA:11680]

Pathway: GMP biosynthesis (purine metabolism) in Trueperella bernardiae.
